Organism: Blastochloris sulfoviridis. Proteins placed by automatic annotation (unreviewed entries).

Member: preQ1 synthase (EC 1.7.1.13). Genes: queF (F1193_09095, A0A5M6I1G8)
  7-aminomethyl-7-carbaguanine + 2 NADP(+) = 7-cyano-7-carbaguanine + 2 NADPH + 3 H(+) [RHEA:13409]
Member: tRNA-guanosine(34) preQ1 transglycosylase (EC 2.4.2.29). Genes: tgt (F1193_09110, A0A5M6I0F5)
  7-aminomethyl-7-carbaguanine + guanosine(34) in tRNA = 7-aminomethyl-7-carbaguanosine(34) in tRNA + guanine [RHEA:24104]
Member: S-adenosylmethionine:tRNA ribosyltransferase-isomerase (EC 2.4.99.17). Genes: queA (F1193_09115, A0A5M6I0G6)
  7-aminomethyl-7-carbaguanosine(34) in tRNA + S-adenosyl-L-methionine = epoxyqueuosine(34) in tRNA + adenine + L-methionine + 2 H(+) [RHEA:32155]

Pathway: tRNA-queuosine biosynthesis (trna modification) in Blastochloris sulfoviridis.
